Pentose and glucuronate interconversion in Terriglobus saanensis SP1PR4

Class: Carbohydrate metabolism. Proteins placed by automatic annotation (unreviewed entries).

Member: glucuronate isomerase (EC 5.3.1.12). Genes: uxaC (AciPR4_1685, E8V3D5)
  D-glucuronate = D-fructuronate [RHEA:13049]
  aldehydo-D-galacturonate = keto-D-tagaturonate [RHEA:27702]
